Pathway: Butanoate metabolism - Cryobacterium sp. LW097
KEGG pathway cry00650
Organism: Cryobacterium sp. LW097 (Prokaryotes > Bacteria > Actinomycetota > Cryobacterium)
Derived from the reference map by orthology, which does not show that the pathway is active here.
Class: Metabolism > Carbohydrate metabolism

GABA (gamma-Aminobutyrate) shunt (module M00027, complete in this genome):
Step 1: L-Glutamate => 4-Aminobutanoate. L-Glutamate <=> 4-Aminobutanoate + CO2 (R00261, EC 4.1.1.15). Catalysed by glutamate decarboxylase: B7495_06995.
Step 2: 4-Aminobutanoate <=> Succinate semialdehyde. 4-Aminobutanoate + 2-Oxoglutarate <=> Succinate semialdehyde + L-Glutamate (R01648, EC 2.6.1.19). Catalysed by 4-aminobutyrate aminotransferase / (S)-3-amino-2-methylpropionate transaminase / 5-aminovalerate transaminase: gabT (B7495_04270), B7495_04280.
Step 3: Succinate semialdehyde => Succinate. Succinate semialdehyde + NAD+ + H2O <=> Succinate + NADH + H+ (R00713, EC 1.2.1.16). Catalysed by succinate-semialdehyde dehydrogenase / glutarate-semialdehyde dehydrogenase: B7495_02645, gabD2 (B7495_05150). Alternatively: Succinate semialdehyde + NADP+ + H2O <=> Succinate + NADPH + H+ (R00714, EC 1.2.1.16, 1.2.1.79). Catalysed by succinate-semialdehyde dehydrogenase / glutarate-semialdehyde dehydrogenase: B7495_02645, gabD2.

Further reactions:
* Acetyl-CoA <=> Acetoacetyl-CoA. 2 Acetyl-CoA <=> CoA + Acetoacetyl-CoA (R00238, EC 2.3.1.9). Catalysed by acetyl-CoA C-acetyltransferase: B7495_09710.
* Propan-2-ol <=> Acetone. Propan-2-ol + NAD+ <=> Acetone + NADH + H+ (R10703, EC 1.1.1.-). Catalysed by alcohol dehydrogenase: B7495_11305.
* Succinate <=> Fumarate. Quinone + Succinate <=> Hydroquinone + Fumarate (R02164, EC 1.3.5.1). Catalysed by succinate dehydrogenase flavoprotein subunit: B7495_02845; succinate dehydrogenase iron-sulfur subunit: B7495_02840; succinate dehydrogenase cytochrome b subunit: sdhC (B7495_02855); succinate dehydrogenase membrane anchor subunit: B7495_02850.
* Pyruvate => Acetyl-CoA. Acetyl-CoA + Formate <=> CoA + Pyruvate (R00212, EC 2.3.1.54). Catalysed by formate C-acetyltransferase: pflB (B7495_06960).
* Pyruvate => (S)-2-Acetolactate. (S)-2-Acetolactate + CO2 <=> 2 Pyruvate (R00226, EC 2.2.1.6). Catalysed by acetolactate synthase I/II/III large subunit: B7495_04920, B7495_11335; acetolactate synthase I/III small subunit: B7495_11330.
* (S)-2-Acetolactate => (R)-Acetoin. (S)-2-Acetolactate <=> (R)-Acetoin + CO2 (R02948, EC 4.1.1.5). Catalysed by acetolactate decarboxylase: budA (B7495_01835), budA (B7495_04925).
* (R)-Acetoin <=> (R,R)-Butane-2,3-diol. (R,R)-Butane-2,3-diol + NAD+ <=> (R)-Acetoin + NADH + H+ (R02946, EC 1.1.1.4). Catalysed by meso-butanediol dehydrogenase / (S,S)-butanediol dehydrogenase / diacetyl reductase: B7495_16940.
* Diacetyl => (R)-Acetoin. (R)-Acetoin + NAD+ <=> Diacetyl + NADH + H+ (R02855, EC 1.1.1.303). Catalysed by meso-butanediol dehydrogenase / (S,S)-butanediol dehydrogenase / diacetyl reductase: B7495_16940.
* Diacetyl => (S)-Acetoin. Diacetyl + NADH + H+ <=> (S)-Acetoin + NAD+ (R09078, EC 1.1.1.304). Catalysed by meso-butanediol dehydrogenase / (S,S)-butanediol dehydrogenase / diacetyl reductase: B7495_16940; meso-butanediol dehydrogenase / (S,S)-butanediol dehydrogenase / diacetyl reductase: B7495_07000.
* (S)-Acetoin <=> (S,S)-Butane-2,3-diol. (S,S)-Butane-2,3-diol + NAD+ <=> (S)-Acetoin + NADH + H+ (R03707, EC 1.1.1.76). Catalysed by meso-butanediol dehydrogenase / (S,S)-butanediol dehydrogenase / diacetyl reductase: B7495_16940; meso-butanediol dehydrogenase / (S,S)-butanediol dehydrogenase / diacetyl reductase: B7495_07000.
* Butanal => Butanoyl-CoA. Butanal + CoA + NAD+ <=> Butanoyl-CoA + NADH + H+ (R01172, EC 1.2.1.10). Catalysed by acetaldehyde dehydrogenase / alcohol dehydrogenase: B7495_04520.
* meso-2,3-Butanediol <=> (R)-Acetoin. meso-2,3-Butanediol + NAD+ <=> (R)-Acetoin + NADH + H+ (R10505, EC 1.1.1.-). Catalysed by meso-butanediol dehydrogenase / (S,S)-butanediol dehydrogenase / diacetyl reductase: B7495_16940; meso-butanediol dehydrogenase / (S,S)-butanediol dehydrogenase / diacetyl reductase: B7495_07000.

Modules complete in this genome:
* GABA (gamma-Aminobutyrate) shunt (M00027)
